MapMan bin: Coenzyme metabolism > coenzyme A biosynthesis > phosphopantothenoylcysteine synthetase
Species: Chenopodium quinoa
Database: MapMan bin assignment (MapMan store resource 546)
Identifier: 7.4.3
Parent bin: Coenzyme metabolism > coenzyme A biosynthesis

Genes assigned to this bin (2):
- aur62019012-ra
- aur62027853-ra
